EMBL GEMs Streptomonospora alba YIM 90003: Energy Metabolism
Organism: Streptomonospora alba YIM 90003
3 reactions and 4 genes.
The model file names no subsystems; reactions are grouped by the subsystem or pathway that their identifiers have in BiGG, VMH, KEGG or MetaCyc, so a group may be only a fragment of its pathway.

reaction | equation | compartment | EC | gene rule | PMID
FADMQOR: Menaquinone:FAD oxidoreductase | Flavin adenine dinucleotide reduced + Menaquinone 8 -> Flavin adenine dinucleotide oxidized + Menaquinol 8 | cytosol | - | WP_040270839.1 and WP_040276012.1 and WP_084722857.1 | -
NADFADOR: NAD:FAD oxidoreductase | Flavin adenine dinucleotide reduced + 2 Nicotinamide adenine dinucleotide + Ferredoxin (reduced form 4:2) <-> Flavin adenine dinucleotide oxidized + 2 Nicotinamide adenine dinucleotide - reduced + Ferredoxin (oxidized form 4:2) | cytosol | - | WP_040270839.1 and WP_084722857.1 | -
NADHDH: NADH dehydrogenase | 3 H+ [cytosol] + Nicotinamide adenine dinucleotide - reduced [cytosol] + Ubiquinone [cytosol] -> Nicotinamide adenine dinucleotide [cytosol] + 2 H+ [extracellular space] + Ubiquinol [cytosol] | several | - | WP_040273692.1 | -